494337 targets
Arabidopsis lyrata, PlantRegMap

Method: promoter scan with the factor's binding motif, no further support

Genes with the motif in their promoter (619):
480332, 932123, 904903, 937351, 940626, 893405, 928349, 892791, 476184, 484875, 472257, 472278, 331300, 927225, 488230, 476800, 892041, 938160, 489751, 470200, 487134, 917322, 479655, 926307, 915626,
914987, 887669, 353450, 487684, 478183, 476107, 486312, 948231, 950713, 476906, 948991, 950512, 916106, 891850, 494898, 887770, 903390, 900990, 950287, 941441, 472140, 345606, 489764, 334257, 894457,
899207, 937016, 346776, 495716, 475314, 471970, 949413, 470736, 474319, 936875, 472323, 918888, 472860, 478011, 925128, 901977, 935752, 937683, 483562, 942872, 946914, 938524, 902384, 496902, 490038,
480065, 494842, 475851, 949044, 491257, 489072, 482185, 940367, 933830, 490351, 889961, 476337, 935675, 475649, 908906, 920600, 485398, 333429, 930382, 949137, 944565, 358227, 920808, 495764, 492303,
896232, 937750, 492484, 472612, 477638, 347817, 312479, 898237, 496583, 919013, 478964, 495677, 326063, 950590, 485496, 889815, 893757, 952201, 471239, 321853, 470629, 939120, 491901, 929953, 359368,
483622, 907950, 916746, 923084, 906260, 891321, 906882, 312397, 471744, 898723, 940329, 938438, 478323, 943722, 490969, 491392, 487685, 945834, 495116, 920285, 332733, 481863, 910096, 496546, 925042,
318936, 473526, 323423, 952267, 344663, 470155, 951273, 482896, 495650, 472167, 336490, 337391, 938456, 931994, 471014, 927129, 492227, 916349, 332873, 923786, 937994, 940109, 485912, 474723, 952555,
941221, 919679, 331749, 485445, 903647, 474142, 479256, 905122, 925784, 496286, 492876, 481273, 915714, 483262, 919259, 490821, 891830, 907895, 472736, 914405, 479447, 488028, 484217, 946285, 930417,
933138, 478974, 914555, 928921, 938338, 478737, 921835, 938484, 484885, 495530, 909905, 344468, 929670, 950009, 896245, 481012, 936896, 914699, 889847, 933302, 902586, 890379, 486311, 926344, 485694,
491744, 323422, 472912, 930618, 918780, 925746, 330904, 931987, 355774, 907898, 928035, 892707, 475602, 914012, 901492, 492585, 939227, 348353, 938368, 492247, 478556, 897524, 923763, 932002, 495580,
899771, 471894, 318977, 481754, 481691, 473540, 480993, 356828, 342752, 479483, 478159, 908617, 328326, 489360, 912305, 485258, 490353, 494022, 471375, 324236, 913423, 477611, 940824, 311764, 487801,
478023, 898140, 471195, 338150, 473882, 358997, 949118, 497026, 486135, 319549, 477234, 937512, 474438, 935783, 347316, 329373, 925915, 896909, 481379, 945121, 486720, 917466, 931828, 470075, 483244,
896836, 320998, 484285, 336216, 485066, 891298, 933351, 470143, 324760, 476892, 482320, 470918, 475428, 473468, 495579, 485021, 907740, 907839, 935473, 317116, 474250, 912417, 916107, 891073, 333010,
921441, 944025, 922500, 474703, 943333, 359604, 484624, 321080, 896853, 930681, 936692, 911609, 930309, 476546, 487115, 946829, 934403, 918532, 471429, 925084, 938998, 918895, 931296, 925891, 918079,
950770, 493128, 324296, 945445, 332347, 325580, 339481, 493891, 318838, 479830, 929631, 907494, 947978, 483053, 343937, 472495, 923884, 945714, 923921, 914902, 482881, 476225, 905670, 931186, 346222,
490641, 944726, 942697, 355259, 907024, 332020, 356572, 907022, 471969, 477601, 944135, 908155, 472613, 479020, 481454, 921402, 471753, 952572, 313260, 338603, 913669, 932673, 482979, 496649, 343889,
926474, 473884, 471968, 894861, 333042, 479531, 486239, 486194, 478162, 901922, 345604, 344762, 915341, 927953, 476907, 495474, 897462, 330483, 487993, 889849, 324009, 950378, 471774, 951661, 926580,
935767, 490636, 327685, 894458, 496078, 495757, 902360, 472374, 476875, 887851, 470760, 933396, 938754, 950690, 487338, 493100, 917212, 485693, 929823, 925930, 942653, 946859, 471022, 932393, 913909,
913086, 489762, 952449, 934929, 471352, 924051, 945315, 486214, 924050, 947220, 345605, 943339, 916815, 483463, 914949, 927453, 915922, 948263, 492714, 347816, 951414, 940537, 473558, 940612, 949048,
473284, 938351, 491529, 476547, 915963, 918552, 326692, 925777, 923704, 497286, 476856, 944958, 473486, 937371, 350459, 950583, 896873, 331067, 927569, 921875, 907336, 489354, 312884, 937390, 908883,
475563, 896621, 910428, 484821, 473920, 931863, 937428, 950771, 922711, 353391, 494731, 898422, 918637, 484242, 343769, 359384, 897477, 933013, 927583, 941442, 476359, 896727, 483929, 896860, 494587,
485977, 897017, 486008, 328104, 942696, 920142, 897452, 937062, 488472, 920084, 949002, 347590, 338390, 938369, 481398, 324761, 932579, 923053, 938800, 472566, 927355, 478268, 477093, 356466, 474976,
483519, 931409, 906871, 915751, 342232, 497293, 479706, 476762, 905858, 473128, 887975, 481404, 477341, 488648, 342794, 939874, 949154, 471910, 318898, 481420, 901596, 913177, 493352, 473200, 947835,
951288, 923815, 357682, 927917, 929630, 892980, 355577, 318077, 897523, 487780, 486315, 481956, 922807, 932494, 895302, 346360, 904328, 927952, 351979, 910879, 914626, 930885, 487246, 922881, 888244,
907989, 939228, 483352, 495982, 493820, 471814, 893001, 316895, 934018, 326918, 939957, 938511, 952033, 944491, 485612, 479720, 478070, 487537, 486885
